Photosynthesis > photophosphorylation > chlororespiration > NADH dehydrogenase-like (NDH) complex > assembly and maintenance > Cpn60 chaperonin heterodimer > subunit alpha
Manihot esculenta, MapMan bin assignment (MapMan store resource 540)

Identifier: 1.1.8.1.6.2.1
Parent bin: Photosynthesis > photophosphorylation > chlororespiration > NADH dehydrogenase-like (NDH) complex > assembly and maintenance > Cpn60 chaperonin heterodimer

Genes assigned to this bin (1):
- LOC110626489 (ruBisCO large subunit-binding protein subunit alpha)
